Organism: Tolumonas osonensis. Proteins placed by automatic annotation (unreviewed entries).

Sub-pathway: L-valine from pyruvate
Step 1 of 4: acetolactate synthase (EC 2.2.1.6). Genes: HNR75_000149 (A0A841G585), HNR75_000148 (A0A841GLA5), HNR75_002463 (A0A841GMJ2)
  2 pyruvate + H(+) = (2S)-2-acetolactate + CO2 [RHEA:25249]
Step 2 of 4: ketol-acid reductoisomerase (NADP(+)) (EC 1.1.1.86); ketol-acid reductoisomerase [NAD(P)(+)] (EC 1.1.1.383). Genes: ilvC (HNR75_002830, A0A841GSS2)
  (2R)-2,3-dihydroxy-3-methylbutanoate + NADP(+) = (2S)-2-acetolactate + NADPH + H(+) [RHEA:22068]
  (2R,3R)-2,3-dihydroxy-3-methylpentanoate + NADP(+) = (S)-2-ethyl-2-hydroxy-3-oxobutanoate + NADPH + H(+) [RHEA:13493]
Step 3 of 4: dihydroxy-acid dehydratase (EC 4.2.1.9). Genes: ilvD (HNR75_002466, A0A841GBL2)
  (2R,3R)-2,3-dihydroxy-3-methylpentanoate = (S)-3-methyl-2-oxopentanoate + H2O [RHEA:27694]
  (2R)-2,3-dihydroxy-3-methylbutanoate = 3-methyl-2-oxobutanoate + H2O [RHEA:24809]
Step 4 of 4: branched-chain-amino-acid transaminase (EC 2.6.1.42). Genes: ilvE (HNR75_002465, A0A841GG18)
  L-isoleucine + 2-oxoglutarate = (S)-3-methyl-2-oxopentanoate + L-glutamate [RHEA:24801]
  L-leucine + 2-oxoglutarate = 4-methyl-2-oxopentanoate + L-glutamate [RHEA:18321]
  L-valine + 2-oxoglutarate = 3-methyl-2-oxobutanoate + L-glutamate [RHEA:24813]

Pathway: L-valine biosynthesis (amino-acid biosynthesis) in Tolumonas osonensis.
